Predicted complex NELL1-NICOL1
Organism: Homo sapiens
Complex Portal accession: CPX-20483

Components:
1. NICOL1 (NELL2-interacting cell ontogeny regulator 1, UniProt Q5BLP8)
2. NELL1 (Protein kinase C-binding protein NELL1, UniProt Q92832)

hu.MAP: huMAP3_13539.1
Evidence: machine learning method evidence used in automatic assertion (ECO:0008004)